Lipopolysaccharide biosynthesis - Sediminicurvatus halobius
KEGG pathway shai00540
Organism: Sediminicurvatus halobius (Prokaryotes > Bacteria > other Gammaproteobacteria > Sediminicurvatus)
Projected from a reference pathway through KEGG orthologs, so not all of it need apply to this organism.
Class: Metabolism > Glycan biosynthesis and metabolism

Lipopolysaccharide (LPS) is the major component of the outer membrane of Gram-negative bacteria consisting of three domains: a hydrophobic anchor called lipid A, a non-repeating core oligosaccharide (OS) and a repetitive glycan polymer called O-antigen or O-polysaccharide (O-PS). The enzymes for the biosynthesis of lipid A are well conserved among Gram-negative bacterial species. The core OS connecting lipid A with O-antigen is divided into inner and outer parts. Five core types, K-12 and R1-R4, are identified in Escherichia coli, with the common inner part composed of Kdo (ketodeoxyoctulosonic acid) and Hep (heptose) residues and the outer part made of various sugar residues. O-antigen is the most variable part used for serotyping of pathogenic Escherichia coli, where about 170 types are known. All three domains are involved in toxicity, pathogenicity, antimicrobial resistance and other activities.

KDO2-lipid A biosynthesis, Raetz pathway, LpxL-LpxM type (module M00060, partly present):
(1) UDP-N-acetyl-alpha-D-glucosamine => UDP-3-O-(3-hydroxytetradecanoyl)-N-acetylglucosamine. (3R)-3-Hydroxytetradecanoyl-[acyl-carrier protein] + UDP-N-acetyl-alpha-D-glucosamine <=> Acyl-carrier protein + UDP-3-O-(3-hydroxytetradecanoyl)-N-acetylglucosamine (R04567, EC 2.3.1.129). Catalysed by UDP-N-acetylglucosamine acyltransferase: lpxA (LMH63_10145), lpxA (LMH63_10170).
(2) UDP-3-O-(3-hydroxytetradecanoyl)-N-acetylglucosamine => UDP-3-O-(3-hydroxytetradecanoyl)-D-glucosamine. UDP-3-O-(3-hydroxytetradecanoyl)-N-acetylglucosamine + H2O <=> UDP-3-O-(3-hydroxytetradecanoyl)-D-glucosamine + Acetate (R04587, EC 3.5.1.108). Catalysed by UDP-3-O-[3-hydroxymyristoyl] N-acetylglucosamine deacetylase: lpxC (LMH63_04340).
(3) UDP-3-O-(3-hydroxytetradecanoyl)-D-glucosamine => UDP-2,3-bis(3-hydroxytetradecanoyl)glucosamine. UDP-3-O-(3-hydroxytetradecanoyl)-D-glucosamine + (3R)-3-Hydroxytetradecanoyl-[acyl-carrier protein] <=> UDP-2,3-bis(3-hydroxytetradecanoyl)glucosamine + Acyl-carrier protein (R04550, EC 2.3.1.191). Catalysed by UDP-3-O-[3-hydroxymyristoyl] glucosamine N-acyltransferase: lpxD (LMH63_10135).
(4) UDP-2,3-bis(3-hydroxytetradecanoyl)glucosamine => Lipid X. UDP-2,3-bis(3-hydroxytetradecanoyl)glucosamine + H2O <=> UMP + Lipid X (R04549, EC 3.6.1.54). Catalysed by UDP-2,3-diacylglucosamine hydrolase: LMH63_05305.
(5) UDP-2,3-bis(3-hydroxytetradecanoyl)glucosamine + Lipid X => Lipid A disaccharide. UDP-2,3-bis(3-hydroxytetradecanoyl)glucosamine + Lipid X <=> UDP + Lipid A disaccharide (R04606, EC 2.4.1.182). Catalysed by lipid-A-disaccharide synthase: lpxB (LMH63_10150).
(6) Lipid A disaccharide => 2,3,2'3'-Tetrakis(3-hydroxytetradecanoyl)-D-glucosaminyl-1,6-beta-D-glucosamine 1,4'-bisphosphate. ATP + Lipid A disaccharide <=> ADP + 2,3,2'3'-Tetrakis(3-hydroxytetradecanoyl)-D-glucosaminyl-1,6-beta-D-glucosamine 1,4'-bisphosphate (R04657, EC 2.7.1.130). Catalysed by tetraacyldisaccharide 4'-kinase: lpxK (LMH63_12125).
(7) 2,3,2'3'-Tetrakis(3-hydroxytetradecanoyl)-D-glucosaminyl-1,6-beta-D-glucosamine 1,4'-bisphosphate => 3-Deoxy-D-manno-octulosonyl-lipid IV(A). 2,3,2'3'-Tetrakis(3-hydroxytetradecanoyl)-D-glucosaminyl-1,6-beta-D-glucosamine 1,4'-bisphosphate + CMP-3-deoxy-D-manno-octulosonate <=> 3-Deoxy-D-manno-octulosonyl-lipid IV(A) + CMP (R04658, EC 2.4.99.12). Catalysed by 3-deoxy-D-manno-octulosonic-acid transferase: waaA (LMH63_01000).
(8) 3-Deoxy-D-manno-octulosonyl-lipid IV(A) => KDO2-lipid IVA. 3-Deoxy-D-manno-octulosonyl-lipid IV(A) + CMP-3-deoxy-D-manno-octulosonate <=> KDO2-lipid IVA + CMP (R05074, EC 2.4.99.13). Catalysed by 3-deoxy-D-manno-octulosonic-acid transferase: waaA.
(9) KDO2-lipid IVA => Lauroyl-KDO2-lipid IV(A). Dodecanoyl-[acyl-carrier protein] + KDO2-lipid IVA <=> Lauroyl-KDO2-lipid IV(A) + Acyl-carrier protein (R05146, EC 2.3.1.241). Catalysed by Kdo2-lipid IVA lauroyltransferase/acyltransferase: LMH63_00940, lpxL (LMH63_00995).
(10) Lauroyl-KDO2-lipid IV(A) => KDO2-lipid A. Reaction R05075. No gene is listed for this step.

Further reactions:
Lipid IVB => Deacyl-lipid IVB. Lipid IVB + H2O <=> Deacyl-lipid IVB + (R)-3-Hydroxymyristic acid (R12198, EC 3.1.1.-). Catalysed by lipid A 3-O-deacylase: LMH63_02485.
2,3,2'3'-Tetrakis(3-hydroxytetradecanoyl)-D-glucosaminyl-1,6-beta-D-glucosamine 1,4'-bisphosphate => Deacyl-lipid IVA. 2,3,2'3'-Tetrakis(3-hydroxytetradecanoyl)-D-glucosaminyl-1,6-beta-D-glucosamine 1,4'-bisphosphate + H2O <=> Deacyl-lipid IVA + (R)-3-Hydroxymyristic acid (R12199, EC 3.1.1.-). Catalysed by lipid A 3-O-deacylase: LMH63_02485.
Octadecanoyl-[acyl-carrier protein] + H. pylori KDO2-lipid IVA <=> Stearoyl-KDO2-lipid IVA + Acyl-carrier protein (R12193, EC 2.3.1.-). Catalysed by Kdo2-lipid IVA lauroyltransferase/acyltransferase: LMH63_00940, lpxL.
3-Deoxy-D-manno-octulosonyl-lipid IV(A) + CMP-3-deoxy-D-manno-octulosonate <=> Di[3-deoxy-D-manno-octulosonyl]-lipid IV(A) + CMP (R06285, EC 2.4.99.13). Catalysed by 3-deoxy-D-manno-octulosonic-acid transferase: waaA.

Other genes on the map:
LMH63_00980: glycosyltransferase family 9 protein [K02841; EC 2.4.99.23]
